1D-myo-inositol hexakisphosphate biosynthesis V (from Ins(1,3,4)P3)

Organism: Zea mays
Source: MaizeCyc Gramene table (computationally predicted pathway/genome database)

Reaction steps:
1. D-myo-inositol (1,3,4)-trisphosphate + ATP => H+ + D-myo-inositol (1,3,4,6)-tetrakisphosphate + ADP (EC 2.7.1.159; 2.7.1.133-RXN)
   enzyme: Inositol-tetrakisphosphate 1-kinase, encoded by GBWI-84394, GBWI-67093, GBWI-53655, GBWI-50126, GBWI-87291, GBWI-84485
   enzyme: inositol-1,3,4-trisphosphate 5/6-kinase, encoded by GBWI-59692
2. D-myo-inositol (1,3,4,6)-tetrakisphosphate + ATP => H+ + D-myo-inositol 1,3,4,5,6-pentakisphosphate + ADP (EC 2.7.1.140; 2.7.1.140-RXN)
   enzyme: Inositol-trisphosphate 3-kinase, encoded by GBWI-63284, GBWI-65304, GBWI-63010, GBWI-75313, GBWI-67221
3. D-myo-inositol (1,3,4)-trisphosphate + ATP => H+ + D-myo-inositol (1,3,4,5)-tetrakisphosphate + ADP (EC 2.7.1.159; 2.7.1.139-RXN)
   enzyme: Inositol-tetrakisphosphate 1-kinase, encoded by GBWI-84394, GBWI-67093, GBWI-53655, GBWI-50126, GBWI-87291, GBWI-84485
   enzyme: inositol-1,3,4-trisphosphate 5/6-kinase, encoded by GBWI-59692
4. D-myo-inositol (1,3,4,5)-tetrakisphosphate + ATP => H+ + D-myo-inositol 1,3,4,5,6-pentakisphosphate + ADP (EC 2.7.1.151; RXN-7184)
   enzyme: Inositol-trisphosphate 3-kinase, encoded by GBWI-63284, GBWI-65304, GBWI-63010, GBWI-75313, GBWI-67221
5. ATP + D-myo-inositol 1,3,4,5,6-pentakisphosphate => ADP + phytate + H+ (EC 2.7.1.158; RXN-7163)
   enzyme: Inositol-pentakisphosphate 2-kinase, encoded by GBWI-50928, GBWI-77484
   follows step 2

Genes (14): GBWI-84394, GBWI-59692, GBWI-67093, GBWI-53655, GBWI-50126, GBWI-87291, GBWI-84485, GBWI-63284, GBWI-65304, GBWI-63010, GBWI-75313, GBWI-67221, GBWI-50928, GBWI-77484

Identifier: PWY-6554
Synonyms: phytate biosynthesis
Pathway class: Phytate Biosynthesis
Linked pathways: phytate -> inositol diphosphates biosynthesis
Evidence in the reference record: computational

Summary (from the reference record of this pathway):
Summary from MetaCyc: General Background 1D-myo-inositol 1,2,3,4,5,6-hexakisphosphate (phytate, phytic acid) is one of the most prevalent forms of phosphorylated inositols in the eukaryotic cell, with a total concentration of 15-100 μM [PMID 3426614, 1684044, 8435066]. It's cellular distribution is not completely known - some of it is soluble, some is "wall-papered" around membranes, while some is bound to proteins [PMID 9838040]. In plant seeds, large amount of phytate are complexed with cations and deposited as globular inclusions in membrane-bound storage bodies [PMID 15700415]. The compound has been proposed to have a number of signaling roles, including regulation of insulin exocytosis [PMID 9114007], regulation of nuclear mRNA export [PMID 10390371, 10683435], binding of the clathrin assembly proteins AP2 and AP3 [PMID 1849645, 1371119], inhibition of clathrin cage assembly [PMID 7814377, 7829485], and inhibition of serine and threonine protein phosphatases that are thought to regulate L-type Ca2+ channels [PMID 9334307]. About This Pathway In plant cells phytate serves as a storage form of myo-inositol, phosphate and mineral nutrients for utilization during seed germination and seedling growth. It is deposited within single-membrane storage organelles referred to as protein bodies and is usually present as mixed complexes with different cations, including K+, Mg2+, Ca2+, Fe2+, and Zn2+, known as phytin [PMID 11590064, 8744268]. Although phytin only makes up about 1% of the seed weight, it may contain up to 80% of the total seed phosphorus [PMID 15700415]. Phytate is also present in other plant tissues and organs such as pollen, roots, tuber and turions in smaller quantities [PMID 14568069]. One phytate biosynthetic pathway found in plants proceeds from D-myo-inositol (1,4,5)-trisphosphate (produced by phospholipase C) as described in 1D-myo-inositol hexakisphosphate biosynthesis I (from Ins(1,4,5)P3) by a series of successive phosphorylations carried out by only two enzymes. A second, indirect pathway, has been suggested to occur via D-myo-inositol (1,3,4)-trisphosphate. The pathway is indirect because D-myo-inositol (1,3,4)-trisphosphate itself is produced from D-myo-inositol (1,4,5)-trisphosphate (see D-myo-inositol (1,3,4)-trisphosphate biosynthesis). However, once formed, D-myo-inositol (1,3,4)-trisphosphate can be phosphorylated by inositol-tetrakisphosphate 1-kinase [multifunctional] (AT5G16760.1), an enzyme that does not recognize D-myo-inositol (1,4,5)-trisphosphate as substrate [PMID 14568069]. The products of AT5G16760.1 are then phosphorylated further by the same enzymes used in 1D-myo-inositol hexakisphosphate biosynthesis I (from Ins(1,4,5)P3).
